Steroidogenesis (SMP0087331, PW088350)

Organism: Rattus norvegicus
Category: Metabolite Pathway / Metabolic

Description
Steroidogenesis is a process that through the transformations of other steroids, produces a desired steroid. Some of these desired steroids include cortisol, corticoids, testosterone, estrogens, aldosterone and progesterone. To begin the synthesis of steroid hormones, cholesterol synthesizes a hormone called pregnenolone. This is done by cholesterol from the cytosol or lysosome being brought to the mitochondria and becoming fixed in the inner mitochondrial membrane. Once there, the cholesterol becomes pregnenolone through three reactions. The enzyme responsible for catalyzing all three reactions is CYP11A, a side chain cleavage enzyme. After being created, the pregnenolone enters the cytosol, where the cholesterol originated. Once in the cytosol, pregenolone synthesizes progesterone, using two reactions. These two reactions are both catalyzed by an enzyme called 3-beta-hydroxysteroid dehydrogenase/isomerase. The enzyme CYP21A2 then hydroxylates progesterone, which converts it to deoxycorticosterone. Deoxycorticosterone then undergoes three reactions catalyzed by CYP11B2 to become aldosterone. 17alpha-hydroxyprogesterone is created from pregnenolone by using 3-beta-hydroxysteroid dehydrogenase/isomerase. CYP21A2 then hydroxylates 17alpha-hydroxyprogesterone which results in the production of 11-deoxycortisol. CYP11B1 quickly converts 11-deoxycortisol to cortisol. Cortisol is an active steroid hormone, and its conversion to the inactive cortisone has been known to occur in various tissues, with increased conversion occurring in the liver. Pregnenolone is an important hormone as it is responsible for the beginning of the synthesis of many hormones not pictured in this pathway such as testosterone and estrogen. Cortisol receptors are found in almost every bodily cell, so this hormone affects a wide range of body functions. Some of these functions include metabolism regulation, inflammation reduction, regulating blood sugar levels and blood pressure, and helps with the formation of memories.

Proteins
Reduced adrenal ferredoxin; Oxidized adrenal ferredoxin; Corticosteroid 11-beta-dehydrogenase isozyme 1 (Hsd11b1, Q6LDH6); Cytochrome P450 11B3, mitochondrial (Cyp11b3, P30100); Steroid 21-hydroxylase (Cyp21, Q64562); Steroid 17-alpha-hydroxylase/17,20 lyase (Cyp17a1, Q6LAE5); 3 beta-hydroxysteroid dehydrogenase type 5; Cholesterol side-chain cleavage enzyme, mitochondrial (Cyp11a1, Q6LDR9); Corticosteroid 11-beta-dehydrogenase isozyme 2 (Hsd11b2, P50233); 3-alpha-hydroxysteroid dehydrogenase (Akr1c9, Q6LDE7); 3-oxo-5-beta-steroid 4-dehydrogenase (Akr1d1, P31210)

Metabolites
11-Dehydrocorticosterone; 11b,17a,21-Trihydroxypreg-nenolone; 11b,21-Dihydroxy-3,20-oxo-5b-pregnan-18-al; 11b,21-Dihydroxy-5b-pregnane-3,20-dione; 11b-Hydroxyprogesterone; 17-Hydroxyprogesterone; 17a,20a-Dihydroxycholesterol; 17a,21-Dihydroxy-5b-pregnane-3,11,20-trione; 17a-Hydroxypregnenolone; 17α,21-Dihydroxypregnenolone; 18-Hydroxycorticosterone; 20a,22b-Dihydroxycholesterol; 20α-Hydroxycholesterol; 21-Deoxycortisol; 21-Hydroxy-5b-pregnane-3,11,20-trione; 21-Hydroxypregnenolone; 22b-Hydroxycholesterol; 3a,11b,21-Trihydroxy-20-oxo-5b-pregnan-18-al; 3a,21-Dihydroxy-5b-pregnane-11,20-dione; 3a-Hydroxy-5b-pregnane-20-one; 4-Methylpentanal; 5a-Pregnane-3,20-dione; Acceptor; Aldosterone; Cholesterol; Cortexolone; Corticosterone; Cortisol; Cortisone; Deoxycorticosterone; Dihydrocortisol; Hydrogen Ion; NAD; NADH; NADP; NADPH; Oxygen; Pregnenolone; Progesterone; Reduced acceptor; Tetrahydrocorticosterone; Tetrahydrocortisol; Tetrahydrocortisone; Water

Reactions
1. Reduced adrenal ferredoxin + Cholesterol + Hydrogen Ion + Oxygen => Water + Oxidized adrenal ferredoxin + 22b-Hydroxycholesterol; catalysed by Cholesterol side-chain cleavage enzyme, mitochondrial (Cyp11a1); EC 1.14.15.6; in Mitochondrion
2. Reduced adrenal ferredoxin + Hydrogen Ion + 22b-Hydroxycholesterol + Oxygen => Water + Oxidized adrenal ferredoxin + 20a,22b-Dihydroxycholesterol; catalysed by Cholesterol side-chain cleavage enzyme, mitochondrial (Cyp11a1); EC 1.14.15.6; in Mitochondrion
3. 2 Reduced adrenal ferredoxin + 2 Hydrogen Ion + 20a,22b-Dihydroxycholesterol + Oxygen => Pregnenolone + 2 Water + 2 Oxidized adrenal ferredoxin + 4-Methylpentanal; catalysed by Cholesterol side-chain cleavage enzyme, mitochondrial (Cyp11a1); EC 1.14.15.6; in Mitochondrion
4. Pregnenolone + NAD => NADH + Progesterone + Hydrogen Ion; catalysed by 3 beta-hydroxysteroid dehydrogenase type 5; in Endoplasmic Reticulum Membrane
5. Transport: Progesterone [Endoplasmic Reticulum] => Progesterone [Cytoplasm]
6. Reduced adrenal ferredoxin + Progesterone + Oxygen => 11b-Hydroxyprogesterone + Water + Oxidized adrenal ferredoxin; catalysed by Cytochrome P450 11B3, mitochondrial (Cyp11b3); in Mitochondrion
7. Hydrogen Ion + NADPH + Progesterone <=> 5a-Pregnane-3,20-dione + NADP; catalysed by 3-oxo-5-beta-steroid 4-dehydrogenase (Akr1d1); EC 1.3.1.3; in Cytoplasm
8. Reduced adrenal ferredoxin + Cholesterol + Hydrogen Ion + Oxygen => Water + Oxidized adrenal ferredoxin + 20α-Hydroxycholesterol; catalysed by Cholesterol side-chain cleavage enzyme, mitochondrial (Cyp11a1); EC 1.14.15.6; in Mitochondrion
9. 20α-Hydroxycholesterol + Reduced adrenal ferredoxin + Hydrogen Ion + Oxygen => Water + Oxidized adrenal ferredoxin + 20a,22b-Dihydroxycholesterol; catalysed by Cholesterol side-chain cleavage enzyme, mitochondrial (Cyp11a1); EC 1.14.15.6; in Mitochondrion
10. 20α-Hydroxycholesterol + NADPH + Hydrogen Ion + Oxygen => Water + 17a,20a-Dihydroxycholesterol + NADP; catalysed by Steroid 17-alpha-hydroxylase/17,20 lyase (Cyp17a1); in Mitochondrion
11. Reduced adrenal ferredoxin + Hydrogen Ion + 17a,20a-Dihydroxycholesterol + Oxygen => Water + Oxidized adrenal ferredoxin + 4-Methylpentanal + 17a-Hydroxypregnenolone; catalysed by Cholesterol side-chain cleavage enzyme, mitochondrial (Cyp11a1); EC 1.14.15.6; in Mitochondrion
12. NAD + 17a-Hydroxypregnenolone => NADH + 17-Hydroxyprogesterone + Hydrogen Ion; catalysed by 3 beta-hydroxysteroid dehydrogenase type 5; in Endoplasmic Reticulum Membrane
13. Reduced adrenal ferredoxin + 17-Hydroxyprogesterone + Oxygen => Water + Oxidized adrenal ferredoxin + 21-Deoxycortisol; catalysed by Cytochrome P450 11B3, mitochondrial (Cyp11b3); EC 1.14.15.4; in Mitochondrion
14. Oxygen + NADPH + 17a-Hydroxypregnenolone + Hydrogen Ion <=> Water + 17α,21-Dihydroxypregnenolone + NADP; catalysed by Steroid 21-hydroxylase (Cyp21); EC 1.14.99.10; in Endoplasmic Reticulum Membrane
15. NAD + 17α,21-Dihydroxypregnenolone => NADH + Cortexolone + Hydrogen Ion; catalysed by 3 beta-hydroxysteroid dehydrogenase type 5; in Endoplasmic Reticulum Membrane
16. Cortexolone + Reduced adrenal ferredoxin + Oxygen => Cortisol + Water + Oxidized adrenal ferredoxin; catalysed by Cytochrome P450 11B3, mitochondrial (Cyp11b3); EC 1.14.15.4; in Mitochondrion
17. Cortisol + NADP => Cortisone + NADPH + Hydrogen Ion; catalysed by Corticosteroid 11-beta-dehydrogenase isozyme 2 (Hsd11b2); EC 1.1.1.-; in Endoplasmic Reticulum Membrane
18. NADH + Cortisol + Hydrogen Ion <=> NAD + 11b,17a,21-Trihydroxypreg-nenolone; catalysed by 3 beta-hydroxysteroid dehydrogenase type 5; in Endoplasmic Reticulum Membrane
19. Reduced adrenal ferredoxin + 17α,21-Dihydroxypregnenolone + Oxygen => Water + Oxidized adrenal ferredoxin + 11b,17a,21-Trihydroxypreg-nenolone; catalysed by Cytochrome P450 11B3, mitochondrial (Cyp11b3); EC 1.14.15.4; in Mitochondrion
20. Tetrahydrocortisone + NADP <=> Hydrogen Ion + 17a,21-Dihydroxy-5b-pregnane-3,11,20-trione + NADPH; catalysed by 3-alpha-hydroxysteroid dehydrogenase (Akr1c9); in Cytoplasm
21. 17a,21-Dihydroxy-5b-pregnane-3,11,20-trione + NADP <=> Hydrogen Ion + Cortisone + NADPH; catalysed by 3-oxo-5-beta-steroid 4-dehydrogenase (Akr1d1); EC 1.3.1.3; in Cytoplasm
22. Tetrahydrocortisol + NADP <=> Hydrogen Ion + Dihydrocortisol + NADPH; catalysed by 3-alpha-hydroxysteroid dehydrogenase (Akr1c9); in Cytoplasm
23. Dihydrocortisol + NADP <=> Hydrogen Ion + Cortisol + NADPH; catalysed by 3-oxo-5-beta-steroid 4-dehydrogenase (Akr1d1); EC 1.3.1.3; in Cytoplasm
24. 3a-Hydroxy-5b-pregnane-20-one + NADP <=> Hydrogen Ion + 5a-Pregnane-3,20-dione + NADPH; catalysed by 3-alpha-hydroxysteroid dehydrogenase (Akr1c9); in Cytoplasm
25. 11b,21-Dihydroxy-3,20-oxo-5b-pregnan-18-al + NADPH => 3a,11b,21-Trihydroxy-20-oxo-5b-pregnan-18-al + NADP; catalysed by 3-alpha-hydroxysteroid dehydrogenase (Akr1c9); in Cytoplasm
26. 11b,21-Dihydroxy-3,20-oxo-5b-pregnan-18-al + NADP => Aldosterone + NADPH; catalysed by 3-oxo-5-beta-steroid 4-dehydrogenase (Akr1d1); EC 1.3.1.3; in Cytoplasm
27. Tetrahydrocorticosterone + NADP <=> 11b,21-Dihydroxy-5b-pregnane-3,20-dione + NADPH; catalysed by 3-alpha-hydroxysteroid dehydrogenase (Akr1c9); in Cytoplasm
28. Tetrahydrocorticosterone + NADP => 3a,21-Dihydroxy-5b-pregnane-11,20-dione + NADPH + Hydrogen Ion; catalysed by Corticosteroid 11-beta-dehydrogenase isozyme 1 (Hsd11b1); EC 1.1.1.146; in Endoplasmic Reticulum Membrane
29. 3a,21-Dihydroxy-5b-pregnane-11,20-dione + NADP => 21-Hydroxy-5b-pregnane-3,11,20-trione + Hydrogen Ion + NADPH; catalysed by 3-alpha-hydroxysteroid dehydrogenase (Akr1c9); in Cytoplasm
30. Water + 21-Deoxycortisol + Acceptor => Oxygen + Reduced acceptor + 11b-Hydroxyprogesterone; catalysed by Steroid 17-alpha-hydroxylase/17,20 lyase (Cyp17a1); in Endoplasmic Reticulum Membrane
31. Oxygen + Pregnenolone + Reduced acceptor => Water + Acceptor + 21-Hydroxypregnenolone; catalysed by Steroid 21-hydroxylase (Cyp21); EC 1.14.99.10; in Endoplasmic Reticulum Membrane
32. NAD + 21-Hydroxypregnenolone => NADH + Deoxycorticosterone + Hydrogen Ion; catalysed by 3 beta-hydroxysteroid dehydrogenase type 5; in Endoplasmic Reticulum Membrane
33. Reduced adrenal ferredoxin + Deoxycorticosterone + Oxygen => Water + Oxidized adrenal ferredoxin + Corticosterone; catalysed by Cytochrome P450 11B3, mitochondrial (Cyp11b3); EC 1.14.15.4; in Mitochondrion
34. Corticosterone + NADP => 11-Dehydrocorticosterone + NADPH; catalysed by Corticosteroid 11-beta-dehydrogenase isozyme 2 (Hsd11b2); EC 1.1.1.-; in Endoplasmic Reticulum
35. 11-Dehydrocorticosterone => 21-Hydroxy-5b-pregnane-3,11,20-trione; spontaneous; in Cytoplasm
36. Corticosterone => 11b,21-Dihydroxy-5b-pregnane-3,20-dione; spontaneous; in Cytoplasm
37. Reduced adrenal ferredoxin + Oxygen + Corticosterone => Water + Oxidized adrenal ferredoxin + 18-Hydroxycorticosterone; catalysed by Cytochrome P450 11B3, mitochondrial (Cyp11b3); EC 1.14.15.4; in Mitochondrion
38. Reduced adrenal ferredoxin + 18-Hydroxycorticosterone + Oxygen => 2 Water + Oxidized adrenal ferredoxin + Aldosterone; catalysed by Cytochrome P450 11B3, mitochondrial (Cyp11b3); in Mitochondrion
39. Oxygen + Progesterone + Reduced acceptor => Water + 17-Hydroxyprogesterone + Acceptor; catalysed by Steroid 17-alpha-hydroxylase/17,20 lyase (Cyp17a1); in Endoplasmic Reticulum Membrane
40. Oxygen + 17-Hydroxyprogesterone + Reduced acceptor => Water + Acceptor + Cortexolone; catalysed by Steroid 21-hydroxylase (Cyp21); EC 1.14.99.10; in Endoplasmic Reticulum Membrane
41. Oxygen + Pregnenolone + Reduced acceptor => Water + Acceptor + 17a-Hydroxypregnenolone; catalysed by Steroid 17-alpha-hydroxylase/17,20 lyase (Cyp17a1); in Endoplasmic Reticulum Membrane
42. Oxygen + Reduced acceptor + 11b-Hydroxyprogesterone => Water + Corticosterone + Acceptor; catalysed by Steroid 21-hydroxylase (Cyp21); EC 1.14.99.10; in Endoplasmic Reticulum Membrane
43. 21-Deoxycortisol + Oxygen + Reduced acceptor => Water + Acceptor + Cortisol; catalysed by Steroid 21-hydroxylase (Cyp21); EC 1.14.99.10; in Endoplasmic Reticulum Membrane
44. Oxygen + Progesterone + Reduced acceptor => Water + Acceptor + Deoxycorticosterone; catalysed by Steroid 21-hydroxylase (Cyp21); EC 1.14.99.10; in Endoplasmic Reticulum Membrane

Linked pathways
Steroid Biosynthesis (SMP0000023) via Cholesterol

References
PMID 1840601, PMID 1714456, PMID 1922097, PMID 1710579, PMID 1789929, PMID 8550030, PMID 2350348, PMID 1562515, PMID 2129527, PMID 2808402, PMID 15489334, PMID 1508221, PMID 9408081, PMID 2786990, PMID 3264499